Organism: Paenibacillus mucilaginosus 3016. Proteins placed by automatic annotation (unreviewed entries).

Other members. Genes: PM3016_1745 (H6NEW6), PM3016_5611 (H6NIJ2), PM3016_577 (H6NT03)

Pathway: nitrate reduction (assimilation) (nitrogen metabolism) in Paenibacillus mucilaginosus 3016.
